Oxidative phosphorylation in Jiella endophytica

Class: Energy metabolism. Proteins placed by automatic annotation (unreviewed entries).

Member: cytochrome-c oxidase (EC 7.1.1.9). Genes: ctaD (E3C22_23230, A0A4Y8R9B0), ccoN (E3C22_00255, A0A4Y8REC2)
  4 Fe(II)-[cytochrome c] + O2 + 8 H(+)(in) = 4 Fe(III)-[cytochrome c] + 2 H2O + 4 H(+)(out) [RHEA:11436]
Other members. Genes: ccoP (E3C22_00240, A0A4Y8RG20)
